A KEGG organism pathway
Organism: Pseudomonas chlororaphis PA23 (Prokaryotes > Bacteria > other Gammaproteobacteria > Pseudomonas)
Projected from a reference pathway through KEGG orthologs, so not all of it need apply to this organism.

## Reaction sequence 1
(1) L-Methionine => S-Adenosyl-L-methionine. Orthophosphate + Diphosphate + S-Adenosyl-L-methionine <=> ATP + L-Methionine + H2O (R00177, EC 2.5.1.6). Catalysed by S-adenosylmethionine synthetase: EY04_31685.
(2) S-Adenosyl-L-methionine => S-Adenosyl-L-homocysteine. S-Adenosyl-L-methionine + DNA cytosine <=> S-Adenosyl-L-homocysteine + 5-Methylcytosine in DNA (R04858, EC 2.1.1.37). Catalysed by DNA (cytosine-5)-methyltransferase 1: EY04_17455.
(3) S-Adenosyl-L-homocysteine => L-Homocysteine. S-Adenosyl-L-homocysteine + H2O <=> Adenosine + L-Homocysteine (R00192, EC 3.13.2.1). Catalysed by adenosylhomocysteinase: EY04_31635.
(4) L-Serine + L-Homocysteine => L-Cystathionine. L-Serine + L-Homocysteine <=> L-Cystathionine + H2O (R01290, EC 4.2.1.22). Catalysed by cystathionine beta-synthase: EY04_08225.

## Reaction sequence 2
(1) Choline => Betaine aldehyde. Choline + Acceptor <=> Betaine aldehyde + Reduced acceptor (R01025, EC 1.1.99.1). Catalysed by choline dehydrogenase: EY04_31785.
(2) Betaine aldehyde => Betaine. Betaine aldehyde + NAD+ + H2O <=> Betaine + NADH + 2 H+ (R02565, EC 1.2.1.8). Catalysed by betaine-aldehyde dehydrogenase: EY04_24520, EY04_31790. Alternatively: Betaine aldehyde + NADP+ + H2O <=> Betaine + NADPH + 2 H+ (R02566, EC 1.2.1.8). Catalysed by betaine-aldehyde dehydrogenase: EY04_24520, EY04_31790.

## Reaction sequence 3 (genes listed for only part of it)
(1) Tetrahydrofolate <=> 5,10-Methylenetetrahydrofolate. 5,10-Methylenetetrahydrofolate + Glycine + H2O <=> Tetrahydrofolate + L-Serine (R00945, EC 2.1.2.1). Catalysed by glycine hydroxymethyltransferase: glyA (EY04_25500), glyA (EY04_27160), glyA (EY04_31965).
(2) 5,10-Methylenetetrahydrofolate <=> 5,10-Methenyltetrahydrofolate. 5,10-Methylenetetrahydrofolate + NADP+ <=> 5,10-Methenyltetrahydrofolate + NADPH (R01220, EC 1.5.1.5). Catalysed by methylenetetrahydrofolate dehydrogenase (NADP+) / methenyltetrahydrofolate cyclohydrolase: EY04_19965.
(3) 5,10-Methenyltetrahydrofolate <=> 10-Formyltetrahydrofolate. 5,10-Methenyltetrahydrofolate + H2O <=> 10-Formyltetrahydrofolate + H+ (R01655, EC 3.5.4.9). Catalysed by methylenetetrahydrofolate dehydrogenase (NADP+) / methenyltetrahydrofolate cyclohydrolase: EY04_19965.
(4) 10-Formyltetrahydrofolate <=> Tetrahydrofolate. Reaction R00943. No gene is listed for this step.

## Further reactions
  L-Cystathionine => L-Cysteine. L-Cystathionine + H2O <=> L-Cysteine + Ammonia + 2-Oxobutanoate (R01001, EC 4.4.1.1). Catalysed by cystathionine gamma-lyase: EY04_08220.
  5-Methyltetrahydrofolate <=> Tetrahydrofolate. 5-Methyltetrahydrofolate + L-Homocysteine <=> Tetrahydrofolate + L-Methionine (R00946, EC 2.1.1.13). Catalysed by 5-methyltetrahydrofolate--homocysteine methyltransferase: EY04_18860.
  Tetrahydrofolate <=> 5,10-Methylenetetrahydrofolate. [Protein]-S8-aminomethyldihydrolipoyllysine + Tetrahydrofolate <=> Dihydrolipoylprotein + 5,10-Methylenetetrahydrofolate + Ammonia (R04125, EC 2.1.2.10). Catalysed by glycine cleavage system T protein (aminomethyltransferase): gcvT (EY04_23535), EY04_30905.
  5,10-Methylenetetrahydrofolate <=> Dihydrofolate. dUMP + 5,10-Methylenetetrahydrofolate <=> Dihydrofolate + dTMP (R02101, EC 2.1.1.45). Catalysed by thymidylate synthase: thyA (EY04_31180).
  Dihydrofolate <=> Tetrahydrofolate. Tetrahydrofolate + NAD+ <=> Dihydrofolate + NADH + H+ (R00936, EC 1.5.1.3). Catalysed by dihydrofolate reductase: EY04_31235; dihydromonapterin reductase / dihydrofolate reductase: EY04_04150.
  Dihydrofolate <=> Tetrahydrofolate. Tetrahydrofolate + NADP+ <=> Dihydrofolate + NADPH + H+ (R00939, EC 1.5.1.3). Catalysed by dihydrofolate reductase: EY04_31235; dihydromonapterin reductase / dihydrofolate reductase: EY04_04150.
  5,10-Methylenetetrahydrofolate => 5-Methyltetrahydrofolate. 5-Methyltetrahydrofolate + NAD+ <=> 5,10-Methylenetetrahydrofolate + NADH + H+ (R07168, EC 1.5.1.54). Catalysed by methylenetetrahydrofolate reductase (NADH): EY04_31630.
  5,10-Methenyltetrahydrofolate => Folinic acid. Folinic acid <=> 5,10-Methenyltetrahydrofolate + H2O (R02300, EC 2.1.2.10). Catalysed by glycine cleavage system T protein (aminomethyltransferase): gcvT, EY04_30905.
  Folinic acid => 5,10-Methenyltetrahydrofolate. ATP + Folinic acid + H+ <=> ADP + Orthophosphate + 5,10-Methenyltetrahydrofolate (R02301, EC 6.3.3.2). Catalysed by 5-formyltetrahydrofolate cyclo-ligase: EY04_30860.
  5,10-Methenyltetrahydrofolate => Tetrahydrofolate. 5'-Phosphoribosylglycinamide + 5,10-Methenyltetrahydrofolate + H2O <=> 5'-Phosphoribosyl-N-formylglycinamide + Tetrahydrofolate (R04326, EC 2.1.2.2). Catalysed by phosphoribosylglycinamide formyltransferase 1: EY04_22540.
  10-Formyltetrahydrofolate => Tetrahydrofolate. 10-Formyltetrahydrofolate + H2O <=> Formate + Tetrahydrofolate (R00944, EC 3.5.1.10). Catalysed by formyltetrahydrofolate deformylase: EY04_24400, EY04_31990.
  10-Formyltetrahydrofolate <=> Tetrahydrofolate. 10-Formyltetrahydrofolate + 5'-Phosphoribosylglycinamide <=> Tetrahydrofolate + 5'-Phosphoribosyl-N-formylglycinamide (R04325, EC 2.1.2.2). Catalysed by phosphoribosylglycinamide formyltransferase 1: EY04_22540.
  10-Formyltetrahydrofolate <=> Tetrahydrofolate. 10-Formyltetrahydrofolate + 1-(5'-Phosphoribosyl)-5-amino-4-imidazolecarboxamide <=> Tetrahydrofolate + 1-(5'-Phosphoribosyl)-5-formamido-4-imidazolecarboxamide (R04560, EC 2.1.2.3). Catalysed by phosphoribosylaminoimidazolecarboxamide formyltransferase / IMP cyclohydrolase: purH (EY04_02630).
  Folate => Tetrahydrofolate. Tetrahydrofolate + 2 NAD+ <=> Folate + 2 NADH + 2 H+ (R00937, EC 1.5.1.3). Catalysed by dihydrofolate reductase: EY04_31235.
  Folate => Tetrahydrofolate. Tetrahydrofolate + 2 NADP+ <=> Folate + 2 NADPH + 2 H+ (R00940, EC 1.5.1.3). Catalysed by dihydrofolate reductase: EY04_31235.
  Folate <=> Dihydrofolate. Dihydrofolate + NAD+ <=> Folate + NADH + H+ (R02235, EC 1.5.1.3). Catalysed by dihydrofolate reductase: EY04_31235.
  Folate <=> Dihydrofolate. Dihydrofolate + NADP+ <=> Folate + NADPH + H+ (R02236, EC 1.5.1.3). Catalysed by dihydrofolate reductase: EY04_31235.

## Other genes on the map
  EY04_23525: glycine dehydrogenase [K00281; EC 1.4.4.2]
  EY04_30930: glycine dehydrogenase [K00281; EC 1.4.4.2]
  EY04_08165: dihydrolipoamide dehydrogenase [K00382; EC 1.8.1.4]
  EY04_11455: dihydrolipoamide dehydrogenase [K00382; EC 1.8.1.4]
  EY04_29685: dihydrolipoamide dehydrogenase [K00382; EC 1.8.1.4]
  EY04_23520: glycine cleavage system protein H [K02437]
  EY04_30910: glycine cleavage system protein H [K02437]

Name of this pathway: One carbon pool by folate - Pseudomonas chlororaphis PA23
KEGG pathway pch00670
Class: Metabolism > Metabolism of cofactors and vitamins

## Modules complete in this genome
  Tetrahydrofolate biosynthesis, GTP => THF (M00126)
  Methionine degradation (M00035)
  Cysteine biosynthesis, homocysteine + serine => cysteine (M00338)
  Betaine biosynthesis, choline => betaine (M00555)
  Glycine cleavage system (M00621)
